Methylglyoxal Metabolism in Agreia bicolorata VKM Ac 1804
Subsystem of EMBL GEMs Agreia bicolorata VKM Ac 1804, a genome-scale metabolic model of Agreia bicolorata VKM Ac 1804. It holds 4 reactions and 7 genes.
The model file names no subsystems; reactions are grouped by the subsystem or pathway that their identifiers have in BiGG, VMH, KEGG or MetaCyc, so a group may be only a fragment of its pathway.

reaction | equation | compartment | EC | gene rule | PMID
Hydroxyacylglutathione hydrolase | H2O + (R)-S-Lactoylglutathione → Reduced glutathione + H+ + D-Lactate | cytosol | 3.1.2.6 | WP_044441081.1 | -
Methylglyoxal synthase | Dihydroxyacetone phosphate → Methylglyoxal + Phosphate | cytosol | 4.2.3.3 | WP_044442416.1 (can also be spontaneous) | -
Aldose reductase (methylglyoxal) | H+ + Methylglyoxal + NADPH → Acetol + NADP+ | cytosol | 1.1.1.- | WP_044438574.1 or WP_044439169.1 or WP_044441101.1 or WP_044443080.1 | -
D-Lactaldehyde:NAD+ 1-oxidoreductase | H+ + Methylglyoxal + NADH → D-Lactaldehyde + NAD+ | cytosol | 1.1.1.79 | WP_044440896.1 | -

Genes: WP_044438574.1, WP_044439169.1, WP_044441101.1, WP_044443080.1, WP_044441081.1, WP_044440896.1, WP_044442416.1